Ectoine biosynthesis in Niveispirillum cyanobacteriorum

Class: Amine and polyamine biosynthesis. Proteins placed by automatic annotation (unreviewed entries).

Sub-pathway: L-ectoine from L-aspartate 4-semialdehyde
Step 1 of 3: diaminobutyrate--2-oxoglutarate transaminase (EC 2.6.1.76). Genes: ectB (C0V82_13045, A0A2K9ND94)
  L-2,4-diaminobutanoate + 2-oxoglutarate = L-aspartate 4-semialdehyde + L-glutamate [RHEA:11160]
Step 2 of 3: diaminobutyrate acetyltransferase (EC 2.3.1.178). Genes: ectA (C0V82_13040, A0A2K9ND65)
  L-2,4-diaminobutanoate + acetyl-CoA = (2S)-4-acetamido-2-aminobutanoate + CoA + H(+) [RHEA:16901]
Step 3 of 3: ectoine synthase (EC 4.2.1.108). Genes: ectC (C0V82_13050, A0A2K9ND40)
  (2S)-4-acetamido-2-aminobutanoate = L-ectoine + H2O [RHEA:17281]
